MapMan bin: Polyamine metabolism > putrescine biosynthesis > plastidial/nuclear pathway > N-carbamoylputrescine amidohydrolase
Species: Musa acuminata
Database: MapMan bin assignment (PLAZA 5.0)
Identifier: 8.1.1.3
Parent bin: Polyamine metabolism > putrescine biosynthesis > plastidial/nuclear pathway

Genes assigned to this bin (1):
- Ma06_g20670
